Nutrient uptake > metal homeostasis > reduction-based strategy uptake
Triticum aestivum, MapMan bin assignment (PLAZA 5.0)

Identifier: 25.4.1
Parent bin: Nutrient uptake > metal homeostasis
Child terms with annotated genes: Nutrient uptake > metal homeostasis > reduction-based strategy uptake > metal ion-chelate reductase (FRO) (6)

Nutrient uptake > metal homeostasis > reduction-based strategy uptake > metal ion-chelate reductase (FRO) (6):
- LOC123041749 (ferric reduction oxidase 2)
- LOC123045569 (ferric reduction oxidase 7, chloroplastic)
- LOC123053413 (ferric reduction oxidase 7, chloroplastic)
- LOC123054105 (ferric reduction oxidase 2)
- LOC123185808 (ferric reduction oxidase 2)
- LOC123189317 (ferric reduction oxidase 7, chloroplastic)
